Lipoprotein biosynthesis (signal peptide cleavage) in Snodgrassella communis

Class: Protein modification. Proteins placed by automatic annotation (unreviewed entries).

Other members. Genes: lspA (SALWKB29_0049, A0A066TLA5)
